Propanoate metabolism in Tsukamurella paurometabola DSM 20162
Subsystem of EMBL GEMs Tsukamurella paurometabola DSM 20162, a genome-scale metabolic model of Tsukamurella paurometabola DSM 20162. It holds 3 reactions and 9 genes.
The model file names no subsystems; reactions are grouped by the subsystem or pathway that their identifiers have in BiGG, VMH, KEGG or MetaCyc, so a group may be only a fragment of its pathway.

- ATP + CoA + Propionate (n-C3:0) => AMP + Propanoyl-CoA + Diphosphate in the cytosol. Acetyl-CoA synthase (propionate) (EC 6.2.1.17), encoded by WP_013127288.1 or WP_013127671.1 or WP_013127900.1 or WP_013128483.1.
- ATP + Bicarbonate + Propanoyl-CoA => ADP + H+ + (S)-Methylmalonyl-CoA + Phosphate in the cytosol. Propionyl-CoA carboxylase (EC 6.4.1.3), encoded by (WP_013125702.1 and WP_013127440.1) or (WP_013127440.1 and WP_013127441.1) or (WP_013127441.1 and WP_013127906.1).
- CoA + NAD+ + (S)-Methylmalonate semialdehyde => CO2 + NADH + Propanoyl-CoA in the cytosol. (S)-Methylmalonate semialdehyde:NAD+ oxidoreductase (CoA-propanoylating) (EC 1.2.1.27), encoded by WP_013126033.1.

Genes: WP_013127288.1, WP_013127671.1, WP_013127900.1, WP_013128483.1, WP_013126033.1, WP_013125702.1, WP_013127440.1, WP_013127441.1, WP_013127906.1